D-tagatose 6-phosphate degradation in Gibbsiella quercinecans

Class: Carbohydrate metabolism. Proteins placed by automatic annotation (unreviewed entries).

Other members. Genes: AWC35_12635 (A0A250B1U0)
